Target: A0A8I6G403
Organism: Rattus norvegicus (translated from human by orthology)
Identifier: A0A8I6G403

Regulation collected from pathway and interaction resources:
1. A6J4J4 acts on A0A8I6G403 [SPIKE; PMID 17525332]
2. Foxp3 regulates transcription of A0A8I6G403 [HTRIdb; PMID 20554955]
3. Runx2 induces transcription of A0A8I6G403 [ExTRI, NTNU.Curated; PMID 18430783]
4. Binding partners, no direction known: A0A0G2K4U7 [HPRD, SPIKE; PMID 16189514]; A6JE40 [HPRD, SPIKE; PMID 16169070]; Setdb1 [HPRD, SPIKE; PMID 16169070]; Tle1 [HPRD, SPIKE; PMID 16169070]; Unc119 [HPRD, SPIKE; PMID 16169070]